Pathway: alpha-Linolenic acid metabolism - Neophocaena asiaeorientalis asiaeorientalis (Yangtze finless porpoise)
KEGG pathway nasi00592
Organism: Neophocaena asiaeorientalis asiaeorientalis (Yangtze finless porpoise) (Eukaryotes > Animals > Mammals > Artiodactyla)
The steps and any description are KEGG's general ones. This genome's genes are matched to them by orthology.
Class: Metabolism > Lipid metabolism

[Reactions]
- OPC8-CoA => trans-2-Enoyl-OPC8-CoA. OPC8-CoA + FAD <=> trans-2-Enoyl-OPC8-CoA + FADH2 (R07888, EC 1.3.3.6). Catalysed by acyl-CoA oxidase: ACOX3 (112399773), ACOX1 (112410132).
- 3-Oxo-OPC8-CoA => OPC6-CoA. OPC6-CoA + Acetyl-CoA <=> CoA + 3-Oxo-OPC8-CoA (R07891, EC 2.3.1.16). Catalysed by acetyl-CoA acyltransferase 1: ACAA1 (112407094).
- OPC6-CoA => trans-2-Enoyl-OPC6-CoA. OPC6-CoA + FAD <=> trans-2-Enoyl-OPC6-CoA + FADH2 (R07892, EC 1.3.3.6). Catalysed by acyl-CoA oxidase: ACOX3, ACOX1.
- 3-Oxo-OPC6-CoA => OPC4-CoA. OPC4-CoA + Acetyl-CoA <=> CoA + 3-Oxo-OPC6-CoA (R07895, EC 2.3.1.16). Catalysed by acetyl-CoA acyltransferase 1: ACAA1.
- OPC4-CoA => trans-2-Enoyl-OPC4-CoA. OPC4-CoA + FAD <=> trans-2-Enoyl-OPC4-CoA + FADH2 (R07896, EC 1.3.3.6). Catalysed by acyl-CoA oxidase: ACOX3, ACOX1.
- 3-Oxo-OPC4-CoA => (+)-7-Isojasmonic acid CoA. (+)-7-Isojasmonic acid CoA + Acetyl-CoA <=> CoA + 3-Oxo-OPC4-CoA (R07899, EC 2.3.1.16). Catalysed by acetyl-CoA acyltransferase 1: ACAA1.
- (9Z,12Z,15Z)-Octadecatrienoic acid => Stearidonic acid. (9Z,12Z,15Z)-Octadecatrienoic acid + Reduced acceptor + Oxygen <=> Stearidonic acid + Acceptor + 2 H2O (R07861, EC 1.14.19.-). Catalysed by acyl-CoA 6-desaturase (Delta-6 desaturase): FADS2 (112402052).
- Phosphatidylcholine => (9Z,12Z,15Z)-Octadecatrienoic acid. Phosphatidylcholine + H2O <=> 1-Acyl-sn-glycero-3-phosphocholine + (9Z,12Z,15Z)-Octadecatrienoic acid (R07859, EC 3.1.1.4). Catalysed by secretory phospholipase A2: PLA2G1B (112397346), PLA2G12A (112397666), PLA2G2E (112402737), PLA2G2D (112402738), PLA2G5 (112402739), PLA2G2C (112402804), PLA2G2F (112402805), PLA2G12B (112404948), PLA2G3 (112415183); phospholipase B1, membrane-associated: PLB1 (112412772); cytosolic phospholipase A2: 112391147, PLA2G4E (112391280), PLA2G4F (112391289), PLA2G4D (112391290), PLA2G4A (112403548); calcium-independent phospholipase A2: PLA2G6 (112410784); HRAS-like suppressor 3: 112401979.
- Phosphatidylcholine => (9Z,12Z,15Z)-Octadecatrienoic acid. Phosphatidylcholine + H2O <=> 2-Acyl-sn-glycero-3-phosphocholine + (9Z,12Z,15Z)-Octadecatrienoic acid (R07860, EC 3.1.1.32). Catalysed by HRAS-like suppressor 3: 112401979.
